Mycolic acid biosynthesis - Micrococcus lylae
KEGG pathway mly00074
Organism: Micrococcus lylae (Prokaryotes > Bacteria > Actinomycetota > Micrococcus)
Derived from the reference map by orthology, which does not show that the pathway is active here.
Only part of this genome's gene assignments is listed here.
Class: Metabolism > Lipid metabolism

[Reactions]
Acetyl-CoA => Malonyl-CoA. ATP + Acetyl-CoA + HCO3- <=> ADP + Orthophosphate + Malonyl-CoA (R00742, EC 6.4.1.2). Catalysed by acetyl-CoA/propionyl-CoA/long-chain acyl-CoA carboxylase, biotin carboxylase, biotin carboxyl carrier protein: CJ228_000650, CJ228_007180.
Malonyl-CoA + Acyl-carrier protein => Malonyl-[acyl-carrier protein]. Malonyl-CoA + Acyl-carrier protein <=> CoA + Malonyl-[acyl-carrier protein] (R01626, EC 2.3.1.39). Catalysed by [acyl-carrier-protein] S-malonyltransferase: CJ228_002545.
Very-long-chain acyl-CoA => Very-long-chain alpha-carboxyacyl-CoA. ATP + Very-long-chain acyl-CoA + HCO3- <=> ADP + Orthophosphate + Very-long-chain alpha-carboxyacyl-CoA (R13256, EC 6.4.1.-). Catalysed by acetyl-CoA/propionyl-CoA/long-chain acyl-CoA carboxylase, biotin carboxylase, biotin carboxyl carrier protein: CJ228_000650, CJ228_007180; propionyl-CoA/long-chain acyl-CoA carboxylase carboxyl transferase subunit: CJ228_000735.
Apo-[acyl-carrier protein] => Acyl-carrier protein. CoA + Apo-[acyl-carrier protein] <=> Adenosine 3',5'-bisphosphate + Acyl-carrier protein (R01625, EC 2.7.8.7). Catalysed by holo-[acyl-carrier protein] synthase: CJ228_005960.
